N-acetylneuraminate degradation in Paenarthrobacter aurescens

Class: Amino-sugar metabolism. Proteins placed by automatic annotation (unreviewed entries).

Sub-pathway: D-fructose 6-phosphate from N-acetylneuraminate
Step 3 of 5: N-acylglucosamine-6-phosphate 2-epimerase (EC 5.1.3.9). Genes: nanE (AAU01_33660, A0A4Y3NNT2)
  an N-acyl-D-glucosamine 6-phosphate = an N-acyl-D-mannosamine 6-phosphate [RHEA:23932]
Step 5 of 5: glucosamine-6-phosphate deaminase (EC 3.5.99.6). Genes: nagB_1 (AAU01_00740, A0A4Y3NF32), nagB_2 (AAU01_12010, A0A4Y3NH32)
  alpha-D-glucosamine 6-phosphate + H2O = beta-D-fructose 6-phosphate + NH4(+) [RHEA:12172]
